Nucleotide metabolism > purines > catabolism > 5'-nucleotidase
Oryza brachyantha, MapMan bin assignment (PLAZA 5.0)

Identifier: 6.1.5.1
Parent bin: Nucleotide metabolism > purines > catabolism

Genes assigned to this bin (1):
- LOC102718066 (5'-nucleotidase domain-containing protein 4)
